Organism: Thermoflavifilum thermophilum. Proteins placed by automatic annotation (unreviewed entries).

Sub-pathway: L-glutamate from L-proline
Step 2 of 2: L-glutamate gamma-semialdehyde dehydrogenase (EC 1.2.1.88). Genes: SAMN05660895_1816 (A0A1I7NGJ6)
  L-glutamate 5-semialdehyde + NAD(+) + H2O = L-glutamate + NADH + 2 H(+) [RHEA:30235]

Pathway: L-proline degradation into L-glutamate (amino-acid degradation) in Thermoflavifilum thermophilum.
